EMBL GEMs Jannaschia donghaensis CECT 7802: NAD Metabolism
Organism: Jannaschia donghaensis CECT 7802
5 reactions and 5 genes.
The model file names no subsystems; reactions are grouped by the subsystem or pathway that their identifiers have in BiGG, VMH, KEGG or MetaCyc, so a group may be only a fragment of its pathway.

1. Nicotinate-mononucleotide adenylyltransferase (NADS2), EC 6.3.5.1
   ATP + Deamino-NAD+ + L-Glutamine + H2O => AMP + L-Glutamate + H+ + NAD+ + Diphosphate  (cytosol)
   Genes: WP_055082584.1

2. Nicotinamide ribonucleotide phosphohydrolase (NMNHYD), EC 3.1.3.5
   H2O + NMN => Phosphate + N Ribosylnicotinamide C11H15N2O5  (cytosol)
   Genes: WP_055083290.1 or WP_055086958.1

3. Purine nucleoside phosphorylase (PNP), EC 2.4.2.1
   Phosphate + N Ribosylnicotinamide C11H15N2O5 <=> H+ + Nicotinamide + Alpha-D-Ribose 1-phosphate  (cytosol)
   Genes: WP_055083229.1 or WP_055083253.1

4. Nicotinate D-ribonucleotide synthase (ATP) (NICRNS), EC 2.7.1.173
   ATP + Nicotinate D-ribonucleoside => ADP + H+ + Nicotinate D-ribonucleotide  (cytosol)
   Genes: WP_055083290.1 or WP_055086958.1

5. 5'-nucleotidase (NT5C), EC 3.1.3.5
   H2O + Nicotinate D-ribonucleotide => Phosphate + Nicotinate D-ribonucleoside  (cytosol)
   Genes: WP_055086958.1